Agrobacterium sp. H13-3
=======================

Carbohydrate-active enzymes of this genome, by CAZy family (locus or protein name [GenBank protein]).
Taxonomy ID: 861208
Lineage: cellular organisms; Bacteria; Pseudomonadati; Pseudomonadota; Alphaproteobacteria; Hyphomicrobiales; Rhizobiaceae; Rhizobium/Agrobacterium group; Agrobacterium; unclassified Agrobacterium
Glycoside Hydrolases (GH) in 51 proteins; GlycosylTransferases (GT) in 56 proteins; Polysaccharide Lyases (PL) in 2 proteins; Carbohydrate Esterases (CE) in 3 proteins; Carbohydrate-Binding Modules (CBM) in 6 proteins

GH1
  AGROH133_13771 [ADY67520.1]
GH2
  AGROH133_08717 [ADY65489.1]
  AGROH133_06237 (ManA) [ADY64468.1]
GH3
  AGROH133_06635 [ADY64638.1]
GH4
  AGROH133_09638 [ADY65916.1]
  AGROH133_09618 [ADY65911.1]
GH8
  AGROH133_11151 [ADY66470.1]
GH10
  AGROH133_08127 (XynA) [ADY65265.1]
GH13
  AGROH133_12461 [ADY67007.1]
  AGROH133_04036 (AglA) [ADY63526.1]
  AGROH133_07942 (Agla2) [ADY65196.1]
GH15
  AGROH133_10254 [ADY66147.1]
GH16
  AGROH133_11820 [ADY66722.1]
  AGROH133_12819 [ADY67151.1]
GH19
  AGROH133_04838 [ADY63872.1]
GH20
  AGROH133_08765 [ADY65510.1]
GH23
  AGROH133_07463 (SlT) [ADY65021.1]
  AGROH133_05011 [ADY63947.1]
  AGROH133_07476 [ADY65026.1]
  AGROH133_10459 [ADY66221.1]
GH24
  AGROH133_06170 [ADY64425.1]
GH25
  AGROH133_03302 [ADY63212.1]
  AGROH133_07481 (LyC) [ADY65029.1]
GH26
  AGROH133_11171 [ADY66475.1]
GH28
  AGROH133_10592 [ADY66273.1]
  AGROH133_13954 [ADY67596.1]
GH31
  AGROH133_11101 [ADY66449.1]
GH32
  AGROH133_04823 (CscA) [ADY63862.1]
GH33
  AGROH133_12331 [ADY66949.1]
GH51
  AGROH133_10510 [ADY66236.1]
GH88
  AGROH133_13268 [ADY67347.1]
GH102
  AGROH133_02814 (MltA) [ADY63006.1]
GH103
  AGROH133_07483 (MltB) [ADY65030.1]
  AGROH133_02941 (MltB) [ADY63080.1]
  AGROH133_08463 [ADY65387.1]
  AGROH133_12157 [ADY66888.1]
GH105
  AGROH133_10591 [ADY66272.1]
  AGROH133_13955 [ADY67597.1]
GH140
  AGROH133_10180 [ADY66115.1]
GH144
  AGROH133_06054 [ADY64375.1]
GH154
  AGROH133_10518 [ADY66240.1]
  AGROH133_13279 [ADY67351.1]
GHnc
  AGROH133_11769 [ADY66710.1]
  AGROH133_08331 [ADY65346.1]
  AGROH133_03977 [ADY63503.1]
GT1
  AGROH133_08749 (Reda2) [ADY65506.1]
  AGROH133_08747 (Reda1) [ADY65504.1]
GT2
  AGROH133_11158 [ADY66472.1]
  AGROH133_12813 [ADY67148.1]
  AGROH133_12814 [ADY67149.1]
  AGROH133_03728 [ADY63413.1]
  AGROH133_07746 (Dpm1) [ADY65124.1]
  AGROH133_08129 (ExoU) [ADY65266.1]
  AGROH133_08130 (ExoM) [ADY65267.1]
  AGROH133_09852 [ADY65987.1]
  AGROH133_09920 [ADY66005.1]
  AGROH133_11176 [ADY66477.1]
  AGROH133_12812 [ADY67147.1]
  AGROH133_12849 [ADY67157.1]
  AGROH133_15050 [ADY68208.1]
  AGROH133_10196 [ADY66119.1]
  AGROH133_12846 [ADY67155.1]
GT2+GT4
  AGROH133_09854 [ADY65989.1]
GT4
  AGROH133_08734 [ADY65497.1]
  AGROH133_11767 [ADY66708.1]
  AGROH133_11054 [ADY66433.1]
  AGROH133_10152 [ADY66109.1]
  AGROH133_04182 [ADY63587.1]
  AGROH133_07645 (LpcC) [ADY65087.1]
  AGROH133_10153 [ADY66110.1]
  AGROH133_05557 [ADY64150.1]
  AGROH133_07944 [ADY65198.1]
  AGROH133_08748 (RedB) [ADY65505.1]
  AGROH133_10151 [ADY66108.1]
  AGROH133_10181 [ADY66116.1]
  AGROH133_11802 [ADY66716.1]
  AGROH133_11803 [ADY66717.1]
  AGROH133_11804 [ADY66718.1]
GT5
  AGROH133_12866 [ADY67172.1]
  AGROH133_14065 [ADY67653.1]
GT19
  AGROH133_05896 (LpxB) [ADY64293.1]
GT21
  AGROH133_06859 (UgcG) [ADY64736.1]
GT25
  AGROH133_06851 [ADY64729.1]
  AGROH133_07337 [ADY64971.1]
GT26
  AGROH133_08134 (ExoT) [ADY65269.1]
GT28
  AGROH133_07429 (MurG) [ADY65009.1]
GT30
  AGROH133_04255 (KdtA) [ADY63625.1]
GT32
  AGROH133_08736 [ADY65499.1]
GT35
  AGROH133_12869 [ADY67175.1]
GT51
  AGROH133_04795 (PbP) [ADY63853.1]
  AGROH133_05787 (MrcA) [ADY64245.1]
  AGROH133_09085 (MtgA) [ADY65637.1]
  AGROH133_11972 [ADY66801.1]
  AGROH133_02956 [ADY63091.1]
GT84+GH189+GH94
  AGROH133_09116 (ChvB) [ADY65646.1]
GT119
  AGROH133_07430 (FtsW) [ADY65010.1]
GT121
  AGROH133_03748 (ExoQ) [ADY63416.1]
  AGROH133_08115 (ExoQ) [ADY65262.1]
GTnc
  AGROH133_04012 (fragment) [ADY63519.1]
  AGROH133_11751 [ADY66704.1]
PL15
  AGROH133_10142 [ADY66100.1]
PL33
  AGROH133_13254 [ADY67344.1]
CE4
  AGROH133_08026 [ADY65229.1]
CE9
  AGROH133_08795 (NagA) [ADY65522.1]
CE11
  AGROH133_07406 (LpxC) [ADY65000.1]
CBM48+GH13
  AGROH133_12868 [ADY67174.1]
  AGROH133_12864 [ADY67170.1]
  AGROH133_14064 [ADY67652.1]
  AGROH133_14476 + AGROH133_14477 [ADY67901.1]
CBM50
  AGROH133_02846 [ADY63034.1]
  AGROH133_05132 [ADY63988.1]